A KEGG organism pathway
Organism: Lentibacillus amyloliquefaciens (Prokaryotes > Bacteria > Bacilli > Lentibacillus)
Projected from a reference pathway through KEGG orthologs, so not all of it need apply to this organism.

Genes:
- AOX59_13200: transcription-repair coupling factor [K03723; EC 5.6.2.4]
- AOX59_18315: ABC-ATPase UvrA [K03701]
- AOX59_18310: excinuclease ABC subunit B [K03702]
- AOX59_06240: excinuclease ABC subunit C [K03703]
- AOX59_10820: ATP-dependent DNA helicase PcrA [K03657; EC 5.6.2.4]
- AOX59_06760: DNA polymerase I [K02335; EC 2.7.7.7]
- ligA (AOX59_10815): DNA ligase (NAD(+)) LigA [K01972; EC 6.5.1.2]

This pathway is Nucleotide excision repair - Lentibacillus amyloliquefaciens.
KEGG pathway lao03420
Class: Genetic Information Processing > Replication and repair

Nucleotide excision repair (NER) is a mechanism to recognize and repair bulky DNA damage caused by compounds, environmental carcinogens, and exposure to UV-light. In humans hereditary defects in the NER pathway are linked to at least three diseases: xeroderma pigmentosum (XP), Cockayne syndrome (CS), and trichothiodystrophy (TTD). The repair of damaged DNA involves at least 30 polypeptides within two different sub-pathways of NER known as transcription-coupled repair (TCR-NER) and global genome repair (GGR-NER). TCR refers to the expedited repair of lesions located in the actively transcribed strand of genes by RNA polymerase II (RNAP II). In GGR-NER the first step of damage recognition involves XPC-hHR23B complex together with XPE complex (in prokaryotes, uvrAB complex). The following steps of GGR-NER and TCR-NER are similar.
